Methylglyoxal Metabolism in Selenihalanaerobacter shriftii ATCC BAA 73
Subsystem of EMBL GEMs Selenihalanaerobacter shriftii ATCC BAA 73, a genome-scale metabolic model of Selenihalanaerobacter shriftii ATCC BAA 73. It holds 6 reactions and 6 genes.
The model file names no subsystems; reactions are grouped by the subsystem or pathway that their identifiers have in BiGG, VMH, KEGG or MetaCyc, so a group may be only a fragment of its pathway.

- Dihydroxyacetone phosphate → Methylglyoxal + Phosphate in the cytosol. Methylglyoxal synthase (EC 4.2.3.3), encoded by WP_078809131.1 or WP_078809211.1 (can also be spontaneous).
- H+ + Methylglyoxal + NADPH → Acetol + NADP+ in the cytosol. Aldose reductase (methylglyoxal) (EC 1.1.1.-), no gene assigned.
- H+ + Methylglyoxal + NADH → D-Lactaldehyde + NAD+ in the cytosol. D-Lactaldehyde:NAD+ 1-oxidoreductase (EC 1.1.1.79), encoded by WP_078810080.1.
- H+ + D-Lactaldehyde + NADH ⇌ (R)-Propane-1,2-diol + NAD+ in the cytosol. Lacaldehyde reductase (R-propane-1,2-diol forming) (EC 1.1.1.77), no gene assigned.
- Reduced glutathione + Methylglyoxal → (R)-S-Lactoylglutathione in the cytosol. Lactoylglutathione lyase (EC 4.4.1.5), encoded by WP_078809132.1 or WP_078810404.1.
- H2O + (R)-S-Lactoylglutathione → Reduced glutathione + H+ + D-Lactate in the cytosol. Hydroxyacylglutathione hydrolase (EC 3.1.2.6), encoded by WP_078810124.1.

Genes: WP_078810124.1, WP_078810080.1, WP_078809132.1, WP_078810404.1, WP_078809131.1, WP_078809211.1